Organism: Brachypodium distachyon
Source: MapMan bin assignment (PLAZA 5.0)

Kinase (1):
- LOC100841790 (pseudouridine kinase)

Monophosphate glycosylase (1):
- LOC100825346 (pseudouridine-5'-phosphate glycosidase)

MapMan bin: Nucleotide metabolism > pyrimidines > catabolism > pseudouridine catabolic pathway
Identifier: 6.2.4.7
Parent bin: Nucleotide metabolism > pyrimidines > catabolism
Child terms with annotated genes: Nucleotide metabolism > pyrimidines > catabolism > pseudouridine catabolic pathway > pseudouridine kinase (PUKI) (1); Nucleotide metabolism > pyrimidines > catabolism > pseudouridine catabolic pathway > pseudouridine monophosphate glycosylase (PUMY) (1)
